A KEGG organism pathway
Organism: Caulifigura coniformis (Prokaryotes > Bacteria > Planctomycetota > Caulifigura)
Genes are placed on KEGG's reference pathway by orthology. The organism may not use every step.
Only part of this genome's gene assignments is listed here.

[Reactions]
L-Selenocysteine => L-Alanine + Hydrogen selenide. L-Selenocysteine + Reduced acceptor <=> Hydrogen selenide + L-Alanine + Acceptor (R03599, EC 4.4.1.16). Catalysed by cysteine desulfurase / selenocysteine lyase: csd_2 (Pan44_34880).
Selenate => Adenylyl selenate. ATP + Selenate <=> Diphosphate + Adenylyl selenate (R04929, EC 2.7.7.4). Catalysed by sulfate adenylyltransferase: sat (Pan44_41870).
L-Selenocysteine => L-Selenocystathionine. O-Phosphorylhomoserine + L-Selenocysteine <=> L-Selenocystathionine + Orthophosphate (R04944, EC 2.5.1.48). Catalysed by cystathionine gamma-synthase: metB (Pan44_18530).
L-Selenocystathionine => Selenohomocysteine. L-Selenocystathionine + H2O <=> Selenohomocysteine + Ammonia + Pyruvate (R04941, EC 4.4.1.13). Catalysed by cysteine-S-conjugate beta-lyase: patB (Pan44_14420).
Selenohomocysteine => L-Selenomethionine. Selenohomocysteine + 5-Methyltetrahydropteroyltri-L-glutamate <=> L-Selenomethionine + Tetrahydropteroyltri-L-glutamate (R09365, EC 2.1.1.13, 2.1.1.14). Catalysed by 5-methyltetrahydrofolate--homocysteine methyltransferase: metH (Pan44_00390); 5-methyltetrahydropteroyltriglutamate--homocysteine methyltransferase: metE (Pan44_38300).
L-Selenomethionine => Selenomethionyl-tRNA(Met). ATP + L-Selenomethionine + tRNA(Met) <=> AMP + Diphosphate + Selenomethionyl-tRNA(Met) (R04773, EC 6.1.1.10). Catalysed by methionyl-tRNA synthetase: metG (Pan44_04190).
L-Selenocysteine => L-Selenocystathionine. O-Succinyl-L-homoserine + L-Selenocysteine <=> L-Selenocystathionine + Succinate (R04946, EC 2.5.1.48). Catalysed by cystathionine gamma-synthase: metB.
Selenite => Hydrogen selenide. Hydrogen selenide + 3 NADP+ + 3 H2O <=> Selenite + 3 NADPH + 5 H+ (R03596, EC 1.8.1.9). Catalysed by thioredoxin reductase (NADPH): trxB (Pan44_37230).
Methylselenic acid => Methaneselenol. 2 NADPH + 2 H+ + Methylselenic acid <=> 2 NADP+ + 2 H2O + Methaneselenol (R09372, EC 1.8.1.9). Catalysed by thioredoxin reductase (NADPH): trxB.

Name of this pathway: Selenocompound metabolism - Caulifigura coniformis
KEGG pathway ccos00450
Class: Metabolism > Metabolism of other amino acids
